Organism: Mus musculus (translated from human by orthology)
Modification: phosphorylation
Evidence: text mining, prediction, high-throughput screens or automatic expansion of pathway diagrams; not curated as such by hand; the effect may be indirect

Proteins and sites reported downstream:
- Nos3: Thr494 [REACH; PMID 35274135]

Upstream protein: Tnfrsf11b
Protein name: Tumor necrosis factor receptor superfamily member 11B